Pathway: Pinene, camphor and geraniol degradation - Profundibacter amoris
KEGG pathway pamo00907
Organism: Profundibacter amoris (Prokaryotes > Bacteria > Alphaproteobacteria > Profundibacter)
Projected from a reference pathway through KEGG orthologs, so not all of it need apply to this organism.
Only part of this genome's gene assignments is listed here.
Class: Metabolism > Metabolism of terpenoids and polyketides

## Reactions
  3-Hydroxy-3-(4-methylpent-3-en-1-yl)glutaryl-CoA => 7-Methyl-3-oxo-6-octenoyl-CoA. 3-Hydroxy-3-(4-methylpent-3-en-1-yl)glutaryl-CoA <=> 7-Methyl-3-oxo-6-octenoyl-CoA + Acetate (R08090, EC 4.1.3.4). Catalysed by hydroxymethylglutaryl-CoA lyase: BAR1_05110.
  (2E)-5-Methylhexa-2,4-dienoyl-CoA => 3-Hydroxy-5-methylhex-4-enoyl-CoA. (2E)-5-Methylhexa-2,4-dienoyl-CoA + H2O <=> 3-Hydroxy-5-methylhex-4-enoyl-CoA (R08093, EC 4.2.1.17). Catalysed by 3-hydroxyacyl-CoA dehydrogenase / enoyl-CoA hydratase / 3-hydroxybutyryl-CoA epimerase: BAR1_12730.
  3-Hydroxy-5-methylhex-4-enoyl-CoA => 5-Methyl-3-oxo-4-hexenoyl-CoA. 3-Hydroxy-5-methylhex-4-enoyl-CoA + NAD+ <=> 5-Methyl-3-oxo-4-hexenoyl-CoA + NADH + H+ (R08094, EC 1.1.1.35). Catalysed by 3-hydroxyacyl-CoA dehydrogenase / enoyl-CoA hydratase / 3-hydroxybutyryl-CoA epimerase: BAR1_12730.
  cis-2-Methyl-5-isopropylhexa-2,5-dienoyl-CoA => 3-Hydroxy-2,6-dimethyl-5-methylene-heptanoyl-CoA. cis-2-Methyl-5-isopropylhexa-2,5-dienoyl-CoA + H2O <=> 3-Hydroxy-2,6-dimethyl-5-methylene-heptanoyl-CoA (R06411, EC 4.2.1.17). Catalysed by 3-hydroxyacyl-CoA dehydrogenase / enoyl-CoA hydratase / 3-hydroxybutyryl-CoA epimerase: BAR1_12730.
  trans-2-Methyl-5-isopropylhexa-2,5-dienoyl-CoA => 3-Hydroxy-2,6-dimethyl-5-methylene-heptanoyl-CoA. trans-2-Methyl-5-isopropylhexa-2,5-dienoyl-CoA + H2O <=> 3-Hydroxy-2,6-dimethyl-5-methylene-heptanoyl-CoA (R06412, EC 4.2.1.17). Catalysed by 3-hydroxyacyl-CoA dehydrogenase / enoyl-CoA hydratase / 3-hydroxybutyryl-CoA epimerase: BAR1_12730.
